Organism: Cohnella thailandensis. Proteins placed by automatic annotation (unreviewed entries).

Sub-pathway: D-fructose 6-phosphate from D-ribulose 5-phosphate and formaldehyde
Step 1 of 2: 3-hexulose-6-phosphate synthase (EC 4.1.2.43). Genes: hxlA (H7B67_30250, A0A841T6F4)
  D-ribulose 5-phosphate + formaldehyde = D-arabino-hex-3-ulose 6-phosphate [RHEA:25201]

Pathway: formaldehyde assimilation via RuMP pathway (one-carbon metabolism) in Cohnella thailandensis.
